Fructose and mannose metabolism - Pantoea piersonii
KEGG pathway kpie00051
Organism: Pantoea piersonii (Prokaryotes > Bacteria > Enterobacteria > Pantoea)
The steps and any description are KEGG's general ones. This genome's genes are matched to them by orthology.
Class: Metabolism > Carbohydrate metabolism

GDP-Man biosynthesis, Fru-6P => GDP-Man (module M01000, complete in this genome)
1. D-Fructose 6-phosphate <=> D-Mannose 6-phosphate. D-Mannose 6-phosphate <=> D-Fructose 6-phosphate (R00772, EC 5.3.1.8). Catalysed by mannose-6-phosphate isomerase: N5580_06795, manA (N5580_09455).
2. D-Mannose 6-phosphate <=> D-Mannose 1-phosphate (R01818, EC 5.4.2.8). Catalysed by phosphomannomutase: cpsG (N5580_06155).
3. D-Mannose 1-phosphate => GDP-mannose. GTP + D-Mannose 1-phosphate <=> Diphosphate + GDP-mannose (R00885, EC 2.7.7.13). Catalysed by mannose-1-phosphate guanylyltransferase: N5580_06150.

GDP-6-deoxy-Tal biosynthesis, GDP-Man => GDP-6-deoxy-Tal (module M01019, complete in this genome)
1. GDP-mannose => GDP-4-dehydro-6-deoxy-D-mannose. GDP-mannose <=> GDP-4-dehydro-6-deoxy-D-mannose + H2O (R00888, EC 4.2.1.47). Catalysed by GDPmannose 4,6-dehydratase: gmd (N5580_06180).
2. GDP-4-dehydro-6-deoxy-D-mannose => GDP-6-deoxy-D-talose. GDP-6-deoxy-D-talose + NAD+ <=> GDP-4-dehydro-6-deoxy-D-mannose + NADH + H+ (R03396, EC 1.1.1.135). Catalysed by GDP-6-deoxy-D-talose 4-dehydrogenase: N5580_06185. Alternatively: GDP-6-deoxy-D-talose + NADP+ <=> GDP-4-dehydro-6-deoxy-D-mannose + NADPH + H+ (R03398, EC 1.1.1.135). Catalysed by GDP-6-deoxy-D-talose 4-dehydrogenase: N5580_06185.

Further reactions
D-Fructose => D-Fructose 6-phosphate. ATP + D-Fructose <=> ADP + D-Fructose 6-phosphate (R00760, EC 2.7.1.4). Catalysed by fructokinase: mak (N5580_13915).
D-Fructose 6-phosphate => D-Fructose 1,6-bisphosphate. ATP + D-Fructose 6-phosphate <=> ADP + D-Fructose 1,6-bisphosphate (R00756, EC 2.7.1.11). Catalysed by 6-phosphofructokinase 1: N5580_09295, pfkA (N5580_17780).
D-Fructose 1,6-bisphosphate => D-Fructose 6-phosphate. D-Fructose 1,6-bisphosphate + H2O <=> D-Fructose 6-phosphate + Orthophosphate (R00762, EC 3.1.3.11). Catalysed by fructose-1,6-bisphosphatase II: glpX (N5580_17745); fructose-1,6-bisphosphatase I: fbp (N5580_02100).
D-Fructose 1,6-bisphosphate <=> D-Glyceraldehyde 3-phosphate. D-Fructose 1,6-bisphosphate <=> Glycerone phosphate + D-Glyceraldehyde 3-phosphate (R01068, EC 4.1.2.13). Catalysed by fructose-bisphosphate aldolase, class II: N5580_02680, N5580_02685, fbaA (N5580_03310), N5580_09280; fructose-bisphosphate aldolase, class I: fbaB (N5580_05955).
D-Glyceraldehyde 3-phosphate <=> Glycerone phosphate (R01015, EC 5.3.1.1). Catalysed by triosephosphate isomerase (TIM): tpiA (N5580_17765).
D-Fructose 1-phosphate <=> Glycerone phosphate + D-Glyceraldehyde (R02568, EC 4.1.2.13). Catalysed by fructose-bisphosphate aldolase, class II: N5580_02680, N5580_02685, fbaA, N5580_09280; fructose-bisphosphate aldolase, class I: fbaB.
D-Fructose 1-phosphate => D-Fructose 1,6-bisphosphate. ATP + D-Fructose 1-phosphate <=> ADP + D-Fructose 1,6-bisphosphate (R13203, EC 2.7.1.56). Catalysed by 1-phosphofructokinase: fruK (N5580_05750).
D-Fructose => D-Fructose 1-phosphate. Protein N(pi)-phospho-L-histidine + D-Fructose <=> Protein histidine + D-Fructose 1-phosphate (R03232, EC 2.7.1.202). Catalysed by fructose PTS system EIIA component: N5580_02700; fructose PTS system EIIB component: N5580_02695; fructose PTS system EIIBC or EIIC component: N5580_02690, fruA (N5580_05755).
D-Mannose => D-Mannose 6-phosphate. Protein N(pi)-phospho-L-histidine + D-Mannose <=> Protein histidine + D-Mannose 6-phosphate (R02630, EC 2.7.1.191). Catalysed by mannose PTS system EIIAB component: manX (N5580_07575); mannose PTS system EIIC component: N5580_07570; mannose PTS system EIID component: N5580_07565.
2-(alpha-D-Mannosyl)-3-phosphoglycerate => 2-O-(alpha-D-Mannosyl)-D-glycerate. 2-(alpha-D-Mannosyl)-3-phosphoglycerate + H2O <=> 2-O-(alpha-D-Mannosyl)-D-glycerate + Orthophosphate (R05790, EC 3.1.3.70). Catalysed by mannosyl-3-phosphoglycerate phosphatase: N5580_06875.
L-Rhamnose <=> L-Rhamnulose (R02437, EC 5.3.1.14). Catalysed by L-rhamnose isomerase: N5580_08900.
L-Rhamnulose => L-Rhamnulose 1-phosphate. ATP + L-Rhamnulose <=> ADP + L-Rhamnulose 1-phosphate (R03014, EC 2.7.1.5). Catalysed by rhamnulokinase: rhaB (N5580_08895).
L-Rhamnulose 1-phosphate => (S)-Lactaldehyde + Glycerone phosphate. L-Rhamnulose 1-phosphate <=> Glycerone phosphate + (S)-Lactaldehyde (R02263, EC 4.1.2.19). Catalysed by rhamnulose-1-phosphate aldolase: rhaD (N5580_08905).
2,4-Diketo-3-deoxy-L-fuconate => (S)-Lactate. 2,4-Diketo-3-deoxy-L-fuconate + H2O <=> (S)-Lactate + Pyruvate (R10691, EC 3.7.1.26). Catalysed by 2,4-didehydro-3-deoxy-L-rhamnonate hydrolase: N5580_20000.
alpha-D-Glucose <=> D-Fructose (R00878, EC 5.3.1.5). Catalysed by xylose isomerase: xylA (N5580_00180).
D-Allose => D-Allose 6-phosphate. ATP + D-Allose <=> ADP + D-Allose 6-phosphate (R03576, EC 2.7.1.55). Catalysed by allose kinase: alsK (N5580_19795).
D-Allulose 6-phosphate <=> D-Fructose 6-phosphate (R09031, EC 5.1.3.-). Catalysed by D-allulose-6-phosphate 3-epimerase: alsE (N5580_19790).
L-Fucono-1,5-lactone => L-Fuconate. L-Fucono-1,5-lactone + H2O <=> L-Fuconate (R10689, EC 3.1.1.120). Catalysed by L-fucono-1,5-lactonase: N5580_19990.
L-Fuconate => 2-Dehydro-3-deoxy-L-fuconate. L-Fuconate <=> 2-Dehydro-3-deoxy-L-fuconate + H2O (R03688, EC 4.2.1.68). Catalysed by L-fuconate dehydratase: N5580_19995.
2-Dehydro-3-deoxy-L-fuconate => 2,4-Diketo-3-deoxy-L-fuconate. 2-Dehydro-3-deoxy-L-fuconate + NAD+ <=> 2,4-Diketo-3-deoxy-L-fuconate + NADH + H+ (R10690, EC 1.1.1.434). Catalysed by 2-dehydro-3-deoxy-L-fuconate 4-dehydrogenase: N5580_20005.
beta-L-Fucopyranose => L-Fucono-1,5-lactone. beta-L-Fucopyranose + NADP+ <=> L-Fucono-1,5-lactone + NADPH + H+ (R13105, EC 1.1.1.435). Catalysed by L-fucose dehydrogenase: N5580_19985.
D-Mannitol 1-phosphate <=> D-Fructose 6-phosphate. D-Mannitol 1-phosphate + NAD+ <=> D-Fructose 6-phosphate + NADH + H+ (R00758, EC 1.1.1.17). Catalysed by mannitol-1-phosphate 5-dehydrogenase: mtlD (N5580_00285).
D-Mannitol 1-phosphate <=> Mannitol. D-Mannitol 1-phosphate + H2O <=> Mannitol + Orthophosphate (R02167, EC 3.1.3.22). Catalysed by mannitol-1-/sugar-/sorbitol-6-phosphatase: N5580_05435; mannitol-1-/sugar-/sorbitol-6-/2-deoxyglucose-6-phosphatase: hxpB (N5580_09935).
Mannitol => D-Mannitol 1-phosphate. Protein N(pi)-phospho-L-histidine + Mannitol <=> Protein histidine + D-Mannitol 1-phosphate (R02704, EC 2.7.1.197). Catalysed by mannitol PTS system EIICBA or EIICB component: N5580_00290.

Modules complete in this genome
GDP-Man biosynthesis, Fru-6P => GDP-Man (M01000)
GDP-6-deoxy-Tal biosynthesis, GDP-Man => GDP-6-deoxy-Tal (M01019)
